Pathway: Arginine biosynthesis - Streptomyces violascens
KEGG pathway svio00220
Organism: Streptomyces violascens (Prokaryotes > Bacteria > Actinomycetota > Streptomyces)
Projected from a reference pathway through KEGG orthologs, so not all of it need apply to this organism.
Class: Metabolism > Amino acid metabolism

## Ornithine-ammonia cycle (module M00978, complete in this genome)
(1) Ammonia => L-Glutamine. ATP + L-Glutamate + Ammonia <=> ADP + Orthophosphate + L-Glutamine (R00253, EC 6.3.1.2). Catalysed by glutamine synthetase: glnA (HWN34_23405), HWN34_23540, glnA (HWN34_23665), HWN34_26360.
(2) L-Glutamine => Carbamoyl phosphate. 2 ATP + L-Glutamine + HCO3- + H2O <=> 2 ADP + Orthophosphate + L-Glutamate + Carbamoyl phosphate (R00575, EC 6.3.5.5). Catalysed by carbamoyl-phosphate synthase large subunit: carB (HWN34_27105); carbamoyl-phosphate synthase small subunit: carA (HWN34_27100).
(3) Carbamoyl phosphate => L-Citrulline. Carbamoyl phosphate + L-Ornithine <=> Orthophosphate + L-Citrulline (R01398, EC 2.1.3.3). Catalysed by ornithine carbamoyltransferase: argF (HWN34_04765).
(4) L-Citrulline => N-(L-Arginino)succinate. ATP + L-Citrulline + L-Aspartate <=> AMP + Diphosphate + N-(L-Arginino)succinate (R01954, EC 6.3.4.5). Catalysed by argininosuccinate synthase: argG (HWN34_08250).
(5) N-(L-Arginino)succinate => L-Arginine. N-(L-Arginino)succinate <=> Fumarate + L-Arginine (R01086, EC 4.3.2.1). Catalysed by argininosuccinate lyase: argH (HWN34_26645).
(6) L-Arginine => CO2 + Ammonia. L-Arginine + 2 H2O <=> L-Ornithine + CO2 + 2 Ammonia (R13308, EC 3.5.3.27). Catalysed by arginine dihydrolase: HWN34_23285.

## Ornithine biosynthesis, glutamate => ornithine (module M00028, complete in this genome)
(1) L-Glutamate => N-Acetyl-L-glutamate. Acetyl-CoA + L-Glutamate <=> CoA + N-Acetyl-L-glutamate (R00259, EC 2.3.1.1). Catalysed by amino-acid N-acetyltransferase: HWN34_17725; glutamate N-acetyltransferase / amino-acid N-acetyltransferase: argJ (HWN34_26595); N-acetylglutamate synthase: HWN34_09055.
(2) N-Acetyl-L-glutamate => N-Acetyl-L-glutamate 5-phosphate. ATP + N-Acetyl-L-glutamate <=> ADP + N-Acetyl-L-glutamate 5-phosphate (R02649, EC 2.7.2.8). Catalysed by acetylglutamate kinase: argB (HWN34_26600).
(3) N-Acetyl-L-glutamate 5-phosphate => N-Acetyl-L-glutamate 5-semialdehyde. N-Acetyl-L-glutamate 5-semialdehyde + Orthophosphate + NADP+ <=> N-Acetyl-L-glutamate 5-phosphate + NADPH + H+ (R03443, EC 1.2.1.38). Catalysed by N-acetyl-gamma-glutamyl-phosphate reductase: HWN34_26590.
(4) N-Acetyl-L-glutamate 5-semialdehyde => N-Acetylornithine. N-Acetylornithine + 2-Oxoglutarate <=> N-Acetyl-L-glutamate 5-semialdehyde + L-Glutamate (R02283, EC 2.6.1.11). Catalysed by acetylornithine/N-succinyldiaminopimelate aminotransferase: HWN34_26605.
(5) N-Acetylornithine <=> L-Ornithine. N-Acetylornithine + L-Glutamate <=> L-Ornithine + N-Acetyl-L-glutamate (R02282, EC 2.3.1.35). Catalysed by glutamate N-acetyltransferase / amino-acid N-acetyltransferase: argJ.

## Further reactions
  L-Glutamate <=> Ammonia. L-Glutamate + NAD+ + H2O <=> 2-Oxoglutarate + Ammonia + NADH + H+ (R00243, EC 1.4.1.2). Catalysed by glutamate dehydrogenase: HWN34_10085.
  L-Glutamate <=> Ammonia. L-Glutamate + NADP+ + H2O <=> 2-Oxoglutarate + Ammonia + NADPH + H+ (R00248, EC 1.4.1.4). Catalysed by glutamate dehydrogenase (NADP+): gdhA (HWN34_16655).
  L-Arginine <=> L-Citrulline. L-Arginine + H2O <=> L-Citrulline + Ammonia (R00552, EC 3.5.3.6). Catalysed by arginine deiminase: HWN34_04690, HWN34_04770.
  L-Glutamine => Ammonia. L-Glutamine + H2O <=> L-Glutamate + Ammonia (R00256, EC 3.5.1.2, 6.3.5.5). Catalysed by glutaminase: HWN34_19535; carbamoyl-phosphate synthase large subunit: carB; carbamoyl-phosphate synthase small subunit: carA; phosphoribosylformylglycinamidine synthase subunit PurQ / glutaminase: purQ (HWN34_14650).
  Urea => Ammonia + HCO3-. Urea + 2 H2O <=> HCO3- + 2 Ammonia (R13420, EC 3.5.1.5). Catalysed by urease subunit alpha: HWN34_07185, HWN34_22520, HWN34_28100; urease subunit beta: ureB (HWN34_22525), HWN34_28095; urease subunit gamma: HWN34_22530, HWN34_28090; urease subunit gamma/beta: HWN34_07190.
  2-Oxoglutarate => L-Glutamate. L-Alanine + 2-Oxoglutarate <=> Pyruvate + L-Glutamate (R00258, EC 2.6.1.2). Catalysed by alanine-synthesizing transaminase: HWN34_13170, HWN34_20535.
  2-Oxoglutarate => L-Glutamate. L-Aspartate + 2-Oxoglutarate <=> Oxaloacetate + L-Glutamate (R00355, EC 2.6.1.1). Catalysed by aspartate aminotransferase: HWN34_18760.

## Compounds on the reference map, across all species
CO2; Ammonia; L-Glutamate; 2-Oxoglutarate; L-Aspartate; L-Arginine; L-Glutamine; L-Ornithine; Urea; Fumarate; Carbamoyl phosphate; L-Citrulline; N-Acetylornithine; N-Acetyl-L-glutamate; Urea-1-carboxylate; N-Acetyl-L-glutamate 5-semialdehyde; N-(L-Arginino)succinate; N-Acetyl-L-glutamate 5-phosphate; N-Acetyl-L-citrulline; LysW-L-glutamate; LysW-L-glutamyl 5-phosphate; LysW-L-glutamate 5-semialdehyde; LysW-L-ornithine

## Modules complete in this genome
  Ornithine biosynthesis, glutamate => ornithine (M00028)
  Arginine biosynthesis, ornithine => arginine (M00844)
  Ornithine-ammonia cycle (M00978)

## Related pathways
  Citrate cycle (TCA cycle); Pyrimidine metabolism; Alanine, aspartate and glutamate metabolism; Arginine and proline metabolism; D-Amino acid metabolism; Nitrogen metabolism
